Organism: Thellungiella parvula
Source: TparvulaCyc enzyme list, placed on PMN pathways by enzyme name (computationally predicted pathway/genome database)

Reactions in order:
1. 3-phospho-D-glycerate + NAD+ <=> H+ + 3-phosphooxypyruvate + NADH (EC 1.1.1.95)
   enzyme: D-3-phosphoglycerate dehydrogenase, encoded by TP3G17530, TP3G28600, TP1G15820, TP5G27280, TP7G31970
2. L-glutamate + 3-phosphooxypyruvate <=> O-phospho-L-serine + 2-oxoglutarate (EC 2.6.1.52)
   enzyme: 3-phosphoserine aminotransferase, encoded by TP3G30960, TP7G33400
3. O-phospho-L-serine + H2O => L-serine + phosphate (EC 3.1.3.3; location: periplasm (sensu Gram-negative Bacteria), cytosol)
   no enzyme is linked to this step in the database

Genes (7): TP3G17530, TP3G28600, TP1G15820, TP5G27280, TP7G31970, TP3G30960, TP7G33400

This is the pathway L-serine biosynthesis I

Identifier: SERSYN-PWY
Pathway class: L-serine Biosynthesis
Linked pathways: 3-phospho-D-glycerate -> glycolysis I (from glucose 6-phosphate); L-serine -> L-tryptophan biosynthesis -> glycine biosynthesis I -> L-cysteine biosynthesis I; 3-phospho-D-glycerate -> Glycolysis
Evidence in the reference record: experimental

Summary (from the reference record of this pathway):
Serine biosynthesis in plants proceeds by two pathways, the so called phosphorylated pathway and the glycolate pathway. In the phosphorylated pathway (depicted here), serine is derived from 3-phosphoglycerate, an intermediate of glycolysis. This pathway also operates in bacteria, yeast, and animals. In the glycolate pathway, which is part of photorespiration (photorespiration), serine is derived from glycolate via glycine. The glycolate pathway dominates in the photosynthetic tissues. Most of the serine produced in this pathway continues with the photorespiration pathway and is returned to Calvin cycle via hydroxypyruvate and glycerate. The phosphorylated pathway is thought to contribute to serine biosynthesis in the dark and in non-photosynthetic tissues. Genes of the phosphorylated pathway are upregulated by high salinity, flood and cold. It indicates that the phosphorylated pathway is also important in supplying serine under environmental stresses.
